Propanoate metabolism - Ostrea edulis (European flat oyster)
KEGG pathway oed00640
Organism: Ostrea edulis (European flat oyster) (Eukaryotes > Animals > other Protostomes > Mollusks)
Genes are placed on KEGG's reference pathway by orthology. The organism may not use every step.
Class: Metabolism > Carbohydrate metabolism

## Propanoyl-CoA metabolism, propanoyl-CoA => succinyl-CoA (module M00741, complete in this genome)
1. Propanoyl-CoA => (S)-Methylmalonyl-CoA. ATP + Propanoyl-CoA + HCO3- <=> ADP + Orthophosphate + (S)-Methylmalonyl-CoA (R01859, EC 6.4.1.3). Catalysed by propionyl-CoA carboxylase alpha subunit: 125658767; propionyl-CoA carboxylase beta subunit: 130050365.
2. (S)-Methylmalonyl-CoA <=> (R)-Methylmalonyl-CoA. (R)-Methylmalonyl-CoA <=> (S)-Methylmalonyl-CoA (R02765, EC 5.1.99.1). Catalysed by methylmalonyl-CoA/ethylmalonyl-CoA epimerase: 125650369.
3. (R)-Methylmalonyl-CoA <=> Succinyl-CoA (R00833, EC 5.4.99.2). Catalysed by methylmalonyl-CoA mutase: 125665895.

## Malonate semialdehyde pathway, propanoyl-CoA => acetyl-CoA (module M00013, partly present)
1. Propanoyl-CoA <=> Propenoyl-CoA. Electron-transferring flavoprotein + Propanoyl-CoA <=> Reduced electron-transferring flavoprotein + Propenoyl-CoA (R04432, EC 1.3.8.1). Catalysed by butyryl-CoA dehydrogenase: 125664097. Alternatively: Propanoyl-CoA + Oxygen <=> Propenoyl-CoA + Hydrogen peroxide (R12356, EC 1.3.3.6). Catalysed by acyl-CoA oxidase: 125646276, 125654647, 125664956, 125683853, 125683854, 125683855.
2. Propenoyl-CoA <=> 3-Hydroxypropionyl-CoA. 3-Hydroxypropionyl-CoA <=> Propenoyl-CoA + H2O (R03045, EC 4.2.1.17). Catalysed by enoyl-CoA hydratase: 125668655; enoyl-CoA hydratase / 3-hydroxyacyl-CoA dehydrogenase / 3,2-trans-enoyl-CoA isomerase: 125665228; enoyl-CoA hydratase / long-chain 3-hydroxyacyl-CoA dehydrogenase: 130054403.
3. 3-Hydroxypropionyl-CoA => 3-Hydroxypropanoate. 3-Hydroxypropanoate + CoA <=> 3-Hydroxypropionyl-CoA + H2O (R03158, EC 3.1.2.4). Catalysed by 3-hydroxyisobutyryl-CoA hydrolase: 125646031.
4. 3-Hydroxypropanoate <=> 3-Oxopropanoate. Reaction R01608. No gene is listed for this step.
5. 3-Oxopropanoate => Acetyl-CoA. 3-Oxopropanoate + CoA + NAD+ <=> Acetyl-CoA + CO2 + NADH + H+ (R00705, EC 1.2.1.18, 1.2.1.27). Catalysed by malonate-semialdehyde dehydrogenase (acetylating) / methylmalonate-semialdehyde dehydrogenase: 125649806. Alternatively: 3-Oxopropanoate + CoA + NADP+ <=> Acetyl-CoA + CO2 + NADPH + H+ (R00706, EC 1.2.1.18). Catalysed by malonate-semialdehyde dehydrogenase (acetylating) / methylmalonate-semialdehyde dehydrogenase: 125649806.

## Further reactions
- Propanoyl-CoA <=> Propionyladenylate. Propionyladenylate + CoA <=> AMP + Propanoyl-CoA (R00926, EC 6.2.1.1, 6.2.1.17). Catalysed by acetyl-CoA synthetase: 125650307, 125668472; propionyl-CoA synthetase: 125647601.
- Propionyladenylate <=> Propanoate. ATP + Propanoate <=> Diphosphate + Propionyladenylate (R01354, EC 6.2.1.1, 6.2.1.17). Catalysed by acetyl-CoA synthetase: 125650307, 125668472; propionyl-CoA synthetase: 125647601.
- Thiamin diphosphate + 2-Oxobutanoate => 2-(alpha-Hydroxypropyl)thiamine diphosphate. 2-Oxobutanoate + Thiamin diphosphate <=> 2-(alpha-Hydroxypropyl)thiamine diphosphate + CO2 (R10996, EC 1.2.4.4). Catalysed by 2-oxoisovalerate dehydrogenase E1 component subunit alpha: 125648931; 2-oxoisovalerate dehydrogenase E1 component subunit beta: 125677451.
- 2-(alpha-Hydroxypropyl)thiamine diphosphate + Enzyme N6-(lipoyl)lysine <=> Enzyme N6-(S-propyldihydrolipoyl)lysine + Thiamin diphosphate (R10997, EC 1.2.4.4). Catalysed by 2-oxoisovalerate dehydrogenase E1 component subunit alpha: 125648931; 2-oxoisovalerate dehydrogenase E1 component subunit beta: 125677451.
- Enzyme N6-(S-propyldihydrolipoyl)lysine => Enzyme N6-(dihydrolipoyl)lysine + Propanoyl-CoA. Propanoyl-CoA + Enzyme N6-(dihydrolipoyl)lysine <=> CoA + Enzyme N6-(S-propyldihydrolipoyl)lysine (R10998, EC 2.3.1.168). Catalysed by 2-oxoisovalerate dehydrogenase E2 component (dihydrolipoyl transacylase): 125671513.
- Enzyme N6-(dihydrolipoyl)lysine => Enzyme N6-(lipoyl)lysine. Enzyme N6-(dihydrolipoyl)lysine + NAD+ <=> Enzyme N6-(lipoyl)lysine + NADH + H+ (R07618, EC 1.8.1.4). Catalysed by dihydrolipoyl dehydrogenase: 125655615.
- beta-Alanine <=> 3-Oxopropanoate. beta-Alanine + 2-Oxoglutarate <=> 3-Oxopropanoate + L-Glutamate (R00908, EC 2.6.1.19). Catalysed by 4-aminobutyrate aminotransferase / (S)-3-amino-2-methylpropionate transaminase: 125668134, 130048728.
- Acetyl-CoA => Malonyl-CoA. ATP + Acetyl-CoA + HCO3- <=> ADP + Orthophosphate + Malonyl-CoA (R00742, EC 6.4.1.2). Catalysed by acetyl-CoA carboxylase / biotin carboxylase 1: 125674126.
- Malonyl-CoA => Acetyl-CoA. Malonyl-CoA <=> Acetyl-CoA + CO2 (R00233, EC 4.1.1.9). Catalysed by malonyl-CoA decarboxylase: 125674849.
- (S)-Methylmalonate semialdehyde => Propanoyl-CoA. (S)-Methylmalonate semialdehyde + CoA + NAD+ <=> Propanoyl-CoA + CO2 + NADH + H+ (R00935, EC 1.2.1.27). Catalysed by malonate-semialdehyde dehydrogenase (acetylating) / methylmalonate-semialdehyde dehydrogenase: 125649806.
- Succinate <=> Succinyl-CoA. GTP + Succinate + CoA <=> GDP + Orthophosphate + Succinyl-CoA (R00432, EC 6.2.1.4). Catalysed by succinyl-CoA synthetase alpha subunit: 125658234; succinyl-CoA synthetase beta subunit: 125653956, 125659158.

## Modules complete in this genome
- Propanoyl-CoA metabolism, propanoyl-CoA => succinyl-CoA (M00741)
